EMBL GEMs Gracilimonas tropica DSM 19535: Glyoxylate and dicarboxylate metabolism
Organism: Gracilimonas tropica DSM 19535
4 reactions and 4 genes.
The model file names no subsystems; reactions are grouped by the subsystem or pathway that their identifiers have in BiGG, VMH, KEGG or MetaCyc, so a group may be only a fragment of its pathway.

reaction | equation | compartment | EC | gene rule | PMID
Glyoxylate oxidase | Glyoxylate + H2O + Nicotinamide adenine dinucleotide => 2 H+ + Nicotinamide adenine dinucleotide - reduced + Oxalate | cytosol | - | WP_020402083.1 | -
Glyoxylate dehydrogenase | Glyoxylate + H2O + O2 => H+ + Hydrogen peroxide + Oxalate | cytosol | 1.2.3.5 | WP_020402906.1 | -
Glycine oxidase | Glycine + H2O + O2 => Glyoxylate + Hydrogen peroxide + Ammonium | cytosol | 1.4.3.19, 1.4.3.3 | WP_020403161.1 | -
Serine-glyoxilate aminotransferase | Glyoxylate + L-Serine <=> Glycine + Hydroxypyruvate | cytosol | 2.6.1.45 | WP_020403836.1 | -

Genes: WP_020402083.1, WP_020402906.1, WP_020403161.1, WP_020403836.1